Glycerophospholipid metabolism in Bifidobacterium choloepi

Class: Membrane lipid metabolism. Proteins placed by automatic annotation (unreviewed entries).

Member: glycerol-3-phosphate dehydrogenase [NAD(P)(+)] (EC 1.1.1.94); glycerol-3-phosphate dehydrogenase (NAD(+)) (EC 1.1.1.8). Genes: gpsA (F6S87_04110, A0A6I5NM49)
  sn-glycerol 3-phosphate + NAD(+) = dihydroxyacetone phosphate + NADH + H(+) [RHEA:11092]
  sn-glycerol 3-phosphate + NADP(+) = dihydroxyacetone phosphate + NADPH + H(+) [RHEA:11096]
